Pathway: Hepatitis B - Capricornis sumatraensis (Sumatran serow)
KEGG pathway csum05161
Organism: Capricornis sumatraensis (Sumatran serow) (Eukaryotes > Animals > Mammals > Artiodactyla)
Genes are placed on KEGG's reference pathway by orthology. The organism may not use every step.
Class: Human Diseases > Infectious disease: viral

Interactions and regulation (reference wiring, genes placed by orthology)
TGFB1/TGFB2/TGFB3 activates the complex of TGFBR1 + TGFBR2.
TGFBR1 activates SMAD3 by phosphorylation.
SMAD3 changes state to SMAD3.
SMAD3 induces expression of CDKN1A.
MAPK10/MAPK9/MAPK8 activates SMAD3 by phosphorylation.
SMAD3 induces expression of MYC.
EGR2/EGR3 induces expression of FASLG.
EGR2/EGR3 binds CREBBP/EP300.
NFKB1 inhibits NFKB1/RELA.
NFKB1/RELA induces expression of BCL2.
NFKB1/RELA dissociates from NFKBIA.
FASLG activates FAS.
FAS activates FADD.
FADD activates the complex of CASP8 + CASP10.
The complex of CASP8 + CASP10 activates BID and CASP3.
PIK3CB group (PIK3CB, PIK3CA, PIK3CD, PIK3R3, PIK3R2, PIK3R1) indirectly activates AKT3/AKT1/AKT2 by phosphorylation.
AKT3/AKT1/AKT2 activates CHUK/IKBKB/IKBKG by phosphorylation.
AKT3/AKT1/AKT2 inhibits BAD by phosphorylation.
CHUK/IKBKB/IKBKG activates NFKBIA.
TP53 induces expression of BAX, FAS and CDKN1A.
CDKN1A inhibits the complex of CCNE2/CCNE1 + CDK2 and the complex of CDK2 + CCNA2/CCNA1.
The complex of CCNE2/CCNE1 + CDK2 activates RB1.
RB1 dissociates from E2F1/E2F2/E2F3.
BCL2 inhibits BAX.
APAF1 activates CASP9.
APAF1 binds 138075950 [CYC].
CASP9 activates CASP3.
ATP6AP1 binds PRKCA/PRKCB/PRKCG.
CCNE2/CCNE1 dissociates from RB1.
JAK1 group (JAK1, JAK2, JAK3, TYK2) activates STAT1 group (STAT1, STAT2, STAT4, STAT5B, STAT6, 138084286 [STAT5A]) and STAT3 by phosphorylation.
MAPK10/MAPK9/MAPK8 activates JUN and SMAD4.
NFATC1 group (NFATC1, NFATC2, NFATC3, NFATC4) induces expression of TNF.
Calcium cation activates PTK2B.
PTK2B activates SRC.
SRC activates GRB2.
GRB2 activates SOS2/SOS1.
SOS2/SOS1 activates HRAS/KRAS/NRAS.
HRAS/KRAS/NRAS activates ARAF/BRAF/RAF1 and MAP3K1.
ARAF/BRAF/RAF1 activates MAP2K1/MAP2K2 by phosphorylation.
MAP2K1/MAP2K2 activates MAPK3/MAPK1 by phosphorylation.
MAPK3/MAPK1 indirectly activates CREB1 group (CREB1, CREB3L4, CREB3L2, CREB3, CREB3L3, CREB3L1, ATF2, ATF4, CREB5, ATF6B) by phosphorylation.
PRKCA/PRKCB/PRKCG activates ARAF/BRAF/RAF1.
NFKBIA dissociates from NFKB1/RELA.
The complex of CREB1 group + ATF2 induces expression of CXCL8 and PCNA.
TLR2 activates the complex of MYD88 + TIRAP.
The complex of MYD88 + TIRAP activates the complex of IRAK1 + IRAK4.
The complex of IRAK1 + IRAK4 activates TIRAP.
NFKB1/RELA induces expression of TNF and IL6.
IRAK4 activates TLR4 and TRAF6.
TLR4 activates TICAM2.
TICAM2 activates TICAM1.
TICAM1 activates TRAF3.
TRAF3 activates TBK1.
TRAF6 activates TAB1.
TLR3 activates TICAM1.
MAP3K7 activates CHUK/IKBKB/IKBKG, MAP2K1/MAP2K2, MAP2K3/MAP2K6 and MAP2K4/MAP2K7 by phosphorylation.
CHUK/IKBKB/IKBKG phosphorylates NFKBIA.
MAP2K3/MAP2K6 activates MAPK14 group (MAPK14, MAPK13, MAPK11, MAPK12) by phosphorylation.
MAPK14 group activates MAPK10 group (MAPK10, MAPK9, MAPK8, JUN).
MAP2K1/MAP2K2 activates MAPK14 group and MAPK10/MAPK9/MAPK8 by phosphorylation.
MAPK10/MAPK9/MAPK8 activates SRC.
MAPK10/MAPK9/MAPK8 activates MAPK10 group by phosphorylation.
138080686 [IFNA] group (138080686 [IFNA], 138080888 [IFNA], 138080958 [IFNA], 138080975 [IFNA], 138080980 [IFNA]) activates IFNAR1.
IFNAR1 indirectly activates the complex of STAT1 + STAT2 by phosphorylation.
The complex of STAT1 + STAT2 induces expression of MYD88.
RIGI activates MAVS.
MAVS activates TRAF3.
IFIH1 activates MAVS.
The complex of TBK1 + IKBKE activates IRF3/IRF7 by phosphorylation.
IRF3/IRF7 induces expression of 138080686 [IFNA] group and 138081400 [IFNB].

Genes
PIK3CB (138077632): phosphatidylinositol-4,5-bisphosphate 3-kinase catalytic subunit alpha/beta/delta [K00922; EC 2.7.1.153]
PIK3CA (138078664): phosphatidylinositol-4,5-bisphosphate 3-kinase catalytic subunit alpha/beta/delta [K00922; EC 2.7.1.153]
PIK3CD (138090579): phosphatidylinositol-4,5-bisphosphate 3-kinase catalytic subunit alpha/beta/delta [K00922; EC 2.7.1.153]
APAF1 (138078458): apoptotic protease-activating factor [K02084]
BAD (138082916): Bcl-2-antagonist of cell death [K02158]
BAX (138096329): apoptosis regulator BAX [K02159]
BCL2 (138097671): apoptosis regulator Bcl-2 [K02161]
CASP3 (138078050): caspase 3 [K02187; EC 3.4.22.56]
CDK2 (138077816): cyclin-dependent kinase 2 [K02206; EC 2.7.11.22]
FADD (138084104): FAS-associated death domain protein [K02373]
NFKB1 (138082416): nuclear factor NF-kappa-B p105 subunit [K02580]
PIK3R3 (138072990): phosphoinositide-3-kinase regulatory subunit alpha/beta/delta [K02649]
PIK3R2 (138085299): phosphoinositide-3-kinase regulatory subunit alpha/beta/delta [K02649]
PIK3R1 (138094606): phosphoinositide-3-kinase regulatory subunit alpha/beta/delta [K02649]
PRKCA (138084383): classical protein kinase C alpha type [K02677; EC 2.7.11.13]
HRAS (138083238): GTPase HRas [K02833]
SOS2 (138072822): son of sevenless [K03099]
SOS1 (138073149): son of sevenless [K03099]
TNF (138069470): tumor necrosis factor superfamily, member 2 [K03156]
TRAF3 (138095161): TNF receptor-associated factor 3 [K03174]
TRAF6 (138092692): TNF receptor-associated factor 6 [K03175; EC 2.3.2.27]
ATP6AP1 (138070968): V-type H+-transporting ATPase S1 subunit [K03662]
GRB2 (138083143): growth factor receptor-bound protein 2 [K04364]
BRAF (138080429): B-Raf proto-oncogene serine/threonine-protein kinase [K04365; EC 2.7.11.1]
RAF1 (138087579): RAF proto-oncogene serine/threonine-protein kinase [K04366; EC 2.7.11.1]
MAP2K1 (138071502): mitogen-activated protein kinase kinase 1 [K04368; EC 2.7.12.2]
MAP2K2 (138085478): mitogen-activated protein kinase kinase 2 [K04369; EC 2.7.12.2]
MAPK3 (138075362): mitogen-activated protein kinase 1/3 [K04371; EC 2.7.11.24]
MAPK1 (138093481): mitogen-activated protein kinase 1/3 [K04371; EC 2.7.11.24]
ATF4 (138078201): cyclic AMP-dependent transcription factor ATF-4 [K04374]
ELK1 (138071156): ETS domain-containing protein Elk-1 [K04375]
MYC (138088435): Myc proto-oncogene protein [K04377]
FOS (138072770): proto-oncogene protein c-fos [K04379]
TGFBR2 (138087635): TGF-beta receptor type-2 [K04388; EC 2.7.11.30]
FASLG (138090829): tumor necrosis factor ligand superfamily member 6 [K04389]
FAS (138070526): tumor necrosis factor receptor superfamily member 6 [K04390]
CASP8 (138075376): caspase 8 [K04398; EC 3.4.22.61]
CASP9 (138090208): caspase 9 [K04399; EC 3.4.22.62]
CASP10 (138076315): caspase 10 [K04400; EC 3.4.22.63]
TAB1 (138077791): TAK1-binding protein 1 [K04403]
TAB2 (138089527): TAK1-binding protein 2 [K04404]
MAP3K1 (138094422): mitogen-activated protein kinase kinase kinase 1 [K04416; EC 2.7.11.25]
MAP3K7 (138089456): mitogen-activated protein kinase kinase kinase 7 [K04427; EC 2.7.11.25]
MAP2K4 (138083165): mitogen-activated protein kinase kinase 4 [K04430; EC 2.7.12.2]
MAP2K7 (138085139): mitogen-activated protein kinase kinase 7 [K04431; EC 2.7.12.2]
MAP2K3 (138083023): mitogen-activated protein kinase kinase 3 [K04432; EC 2.7.12.2]
MAP2K6 (138083118): mitogen-activated protein kinase kinase 6 [K04433; EC 2.7.12.2]
MAPK10 (138081771): mitogen-activated protein kinase 8/9/10 (c-Jun N-terminal kinase) [K04440; EC 2.7.11.24]
MAPK9 (138085763): mitogen-activated protein kinase 8/9/10 (c-Jun N-terminal kinase) [K04440; EC 2.7.11.24]
MAPK8 (138087827): mitogen-activated protein kinase 8/9/10 (c-Jun N-terminal kinase) [K04440; EC 2.7.11.24]
MAPK14 (138069551): p38 MAP kinase [K04441; EC 2.7.11.24]
MAPK13 (138069798): p38 MAP kinase [K04441; EC 2.7.11.24]
MAPK11 (138077601): p38 MAP kinase [K04441; EC 2.7.11.24]
MAPK12 (138078430): p38 MAP kinase [K04441; EC 2.7.11.24]
NFATC1 (138097415): nuclear factor of activated T-cells, cytoplasmic 1 [K04446]
JAK2 (138080867): Janus kinase 2 [K04447; EC 2.7.10.2]
JUN (138072648): transcription factor AP-1 [K04448]
ATF2 (138077037): cyclic AMP-dependent transcription factor ATF-2 [K04450]
TP53 (138083162): tumor protein p53 [K04451]
AKT3 (138090166): RAC serine/threonine-protein kinase [K04456; EC 2.7.11.1]
AKT1 (138095368): RAC serine/threonine-protein kinase [K04456; EC 2.7.11.1]
AKT2 (138095815): RAC serine/threonine-protein kinase [K04456; EC 2.7.11.1]
CHUK (138070119): inhibitor of nuclear factor kappa-B kinase subunit alpha [K04467; EC 2.7.11.10]
CREBBP (138076099): E1A/CREB-binding protein [K04498; EC 2.3.1.48]
EP300 (138077895): E1A/CREB-binding protein [K04498; EC 2.3.1.48]
SMAD4 (138097418): mothers against decapentaplegic homolog 4 [K04501]
TGFBR1 (138081173): TGF-beta receptor type-1 [K04674; EC 2.7.11.30]
STAT3 (138082881): signal transducer and activator of transcription 3 [K04692]
BID (138078352): BH3 interacting domain death agonist [K04726]
MYD88 (138087087): myeloid differentiation primary response protein MyD88 [K04729]
IRAK1 (138070875): interleukin-1 receptor-associated kinase 1 [K04730; EC 2.7.11.1]
IRAK4 (138078086): interleukin-1 receptor-associated kinase 4 [K04733; EC 2.7.11.1]
NFKBIA (138095131): NF-kappa-B inhibitor alpha [K04734]
RELA (138083029): transcription factor p65 [K04735]
PCNA (138091537): proliferating cell nuclear antigen [K04802]
IFNAR1 (138090357): interferon receptor 1 [K05130]
TLR3 (138078099): toll-like receptor 3 [K05401]
TIRAP (138083386): toll-interleukin 1 receptor (TIR) domain-containing adaptor protein [K05403]
IL6 (138080389): interleukin 6 [K05405]
TICAM2 (138072784): TRIF-related adaptor molecule [K05409]
TBK1 (138077886): TANK-binding kinase 1 [K05410; EC 2.7.11.10]
IRF3 (138095809): interferon regulatory factor 3 [K05411]
138080686: interferon alpha-2-like [K05414]
138080888: interferon alpha-2-like [K05414]
138080958: interferon alpha-H [K05414]
138080975: interferon alpha-1-like [K05414]
138080980: interferon alpha-B-like [K05414]
138081400: interferon beta-2-like [K05415]
SRC (138091867): tyrosine-protein kinase Src [K05704; EC 2.7.10.2]
TICAM1 (138085951): toll-like receptor adapter molecule 1 [K05842]
CREB1 (138076473): cyclic AMP-responsive element-binding protein 1 [K05870]
PTK2B (138081163): focal adhesion kinase 2 [K05871; EC 2.7.10.2]
HSPG2 (138075347): basement membrane-specific heparan sulfate proteoglycan core protein [K06255]
RB1 (138088990): retinoblastoma-associated protein [K06618]
E2F3 (138069709): transcription factor E2F3 [K06620]
CDKN1A (138098057): cyclin-dependent kinase inhibitor 1A [K06625]
CCNE2 (138088588): G1/S-specific cyclin-E1 [K06626]
CCNE1 (138096666): G1/S-specific cyclin-E1 [K06626]
CCNA2 (138081897): cyclin-A [K06627]
CCNA1 (138089191): cyclin-A [K06627]
IKBKB (138077783): inhibitor of nuclear factor kappa-B kinase subunit beta [K07209; EC 2.7.11.10]
IKBKG (138071406): inhibitor of nuclear factor kappa-B kinase subunit gamma [K07210]
IKBKE (138090566): inhibitor of nuclear factor kappa-B kinase subunit epsilon [K07211; EC 2.7.11.10]
KRAS (138079170): GTPase KRas [K07827]
NRAS (138070578): GTPase NRas [K07828]
138075950: cytochrome c 2 [K08738]
ARAF (138070918): A-Raf proto-oncogene serine/threonine-protein kinase [K08845; EC 2.7.11.1]
CREB5 (138079945): cyclic AMP-responsive element-binding protein 5 [K09047]
CREB3L4 (138074071): cyclic AMP-responsive element-binding protein 3 [K09048]
CREB3L2 (138080153): cyclic AMP-responsive element-binding protein 3 [K09048]
CREB3 (138081377): cyclic AMP-responsive element-binding protein 3 [K09048]
CREB3L3 (138085766): cyclic AMP-responsive element-binding protein 3 [K09048]
CREB3L1 (138092475): cyclic AMP-responsive element-binding protein 3 [K09048]
ATF6B (138069706): cyclic AMP-dependent transcription factor ATF-6 beta [K09049]
E2F2 (138077035): transcription factor E2F2 [K09389]
IRF7 (138083986): interferon regulatory factor 7 [K09447]
CXCL8 (138082320): interleukin 8 [K10030]
DDB2 (138093258): DNA damage-binding protein 2 [K10140]
TLR2 (138093606): toll-like receptor 2 [K10159]
TLR4 (138080988): toll-like receptor 4 [K10160]
DDB1 (138084608): DNA damage-binding protein 1 [K10610]
JAK1 (138072824): Janus kinase 1 [K11217; EC 2.7.10.2]
JAK3 (138085561): Janus kinase 3 [K11218; EC 2.7.10.2]
TYK2 (138086430): non-receptor tyrosine-protein kinase TYK2 [K11219; EC 2.7.10.2]
STAT1 (138075586): signal transducer and activator of transcription 1 [K11220]
STAT2 (138077620): signal transducer and activator of transcription 2 [K11221]
STAT4 (138075344): signal transducer and activator of transcription 4 [K11222]
138084286: signal transducer and activator of transcription 5A [K11223]
STAT5B (138083757): signal transducer and activator of transcription 5B [K11224]
STAT6 (138077638): signal transducer and activator of transcription 6 [K11225]
DDX3X (138071279): ATP-dependent RNA helicase DDX3X [K11594; EC 5.6.2.7]
EGR2 (138087628): early growth response protein 2 [K12496]
EGR3 (138081429): early growth response protein 3 [K12497]
RIGI (138080852): ATP-dependent RNA helicase DDX58 [K12646; EC 5.6.2.6]
IFIH1 (138075599): interferon-induced helicase C domain-containing protein 1 [K12647; EC 5.6.2.6]
MAVS (138091505): mitochondrial antiviral-signaling protein [K12648]
TGFB1 (138095833): (RefSeq) transforming growth factor beta-1 proprotein isoform X1 [K13375]
TGFB2 (138090495): transforming growth factor beta-2 [K13376]
TGFB3 (138072898): transforming growth factor beta-3 [K13377]
SLC10A1 (138072680): solute carrier family 10 (sodium/bile acid cotransporter), member 1 [K14341]
VDAC3 (138077750): voltage-dependent anion channel protein 3 [K15041]
YWHAQ (138077696): 14-3-3 protein beta/theta/zeta [K16197]
138079873: 14-3-3 protein beta/theta/zeta [K16197]
138081111: 14-3-3 protein beta/theta/zeta [K16197]
YWHAZ (138088665): 14-3-3 protein beta/theta/zeta [K16197]
YWHAB (138091856): 14-3-3 protein beta/theta/zeta [K16197]
NFATC2 (138091209): nuclear factor of activated T-cells, cytoplasmic 2 [K17332]
NFATC3 (138096022): nuclear factor of activated T-cells, cytoplasmic 3 [K17333]
NFATC4 (138072719): nuclear factor of activated T-cells, cytoplasmic 4 [K17334]
E2F1 (138091235): transcription factor E2F1 [K17454]
PRKCB (138077147): classical protein kinase C beta type [K19662; EC 2.7.11.13]
PRKCG (138095850): classical protein kinase C gamma type [K19663; EC 2.7.11.13]
SMAD3 (138073032): mothers against decapentaplegic homolog 3 [K23605]
